# Styrene degradation - Bacillus thuringiensis serovar konkukian 97-27
KEGG pathway btk00643
Organism: Bacillus thuringiensis serovar konkukian 97-27 (Prokaryotes > Bacteria > Bacilli > Bacillus)
Genes are placed on KEGG's reference pathway by orthology. The organism may not use every step.
Class: Metabolism > Xenobiotics biodegradation and metabolism

Reactions
- Homogentisate => 4-Maleylacetoacetate. Homogentisate + Oxygen <=> 4-Maleylacetoacetate (R02519, EC 1.13.11.5). Catalysed by homogentisate 1,2-dioxygenase: BT9727_0215.
- Acrylamide => Acrylic acid. Acrylic acid + Ammonia <=> Acrylamide + H2O (R05551, EC 3.5.1.4). Catalysed by amidase: gatA (BT9727_1761), gatA (BT9727_1887), BT9727_2377.
- 3-Vinylcatechol => 2-Hydroxy-6-oxoocta-2,4,7-trienoate. 3-Vinylcatechol + Oxygen <=> 2-Hydroxy-6-oxoocta-2,4,7-trienoate (R05404, EC 1.13.11.2). Catalysed by catechol 2,3-dioxygenase: BT9727_3290, BT9727_4093.
- 2-Phenylacetamide => Phenylacetic acid. 2-Phenylacetamide + H2O <=> Phenylacetic acid + Ammonia (R02540, EC 3.5.1.4). Catalysed by amidase: gatA, BT9727_2377.
